MapMan bin: Protein biosynthesis > ribosome biogenesis > small ribosomal subunit (SSU) > SSU processome > pre-40S ribosomal subunit nuclear assembly > UtpB module > assembly factor (UTP21)
Species: Hordeum vulgare
Database: MapMan bin assignment (PLAZA 5.0)
Identifier: 17.1.3.2.1.3.2
Parent bin: Protein biosynthesis > ribosome biogenesis > small ribosomal subunit (SSU) > SSU processome > pre-40S ribosomal subunit nuclear assembly > UtpB module

Genes assigned to this bin (1):
- Horvu_MOREX_7H01G693700
